# Cell wall organisation > hemicellulose > xylan > modification and degradation > O-acetyltransferase (RWA)

Organism: Medicago truncatula
Source: MapMan bin assignment (PLAZA 5.0)

Genes assigned to this bin (2):
- Medtr4g094590
- Medtr4g122920

Identifier: 21.2.2.2.1
Parent bin: Cell wall organisation > hemicellulose > xylan > modification and degradation
